Cell Envelope Biosynthesis in Novosphingobium capsulatum NBRC 12533
Subsystem of EMBL GEMs Novosphingobium capsulatum NBRC 12533, a genome-scale metabolic model of Novosphingobium capsulatum NBRC 12533. It holds 124 reactions and 44 genes.
The model file names no subsystems; reactions are grouped by the subsystem or pathway that their identifiers have in BiGG, VMH, KEGG or MetaCyc, so a group may be only a fragment of its pathway.

1. 3-oxoacyl-[acyl-carrier-protein] reductase (n-C4:0) (3OAR40), EC 1.1.1.100
   Acetoacetyl-ACP + H+ + NADPH <-> (3R)-3-Hydroxyacyl-[acyl-carrier protein] + NADP+  (cytosol)
   Genes: WP_062785496.1 or WP_062786552.1 or WP_084390953.1

2. 3-hydroxyacyl-[acyl-carrier-protein] dehydratase (n-C4:0) (3HAD40), EC 4.2.1.58
   (3R)-3-Hydroxyacyl-[acyl-carrier protein] -> But-2-enoyl-[acyl-carrier protein] + H2O  (cytosol)
   Genes: WP_022677315.1

3. Enoyl-[acyl-carrier-protein] reductase (NADH) (n-C4:0) (EAR40x), EC 2.3.1.-
   But-2-enoyl-[acyl-carrier protein] + H+ + NADH -> Butyryl-ACP (n-C4:0ACP) + NAD+  (cytosol)
   Genes: WP_022676699.1 or WP_062784107.1

4. 3-oxoacyl-[acyl-carrier-protein] synthase (n-C6:0) (3OAS60), EC 2.3.1.86
   Butyryl-ACP (n-C4:0ACP) + H+ + Malonyl-[acyl-carrier protein] -> 3-Oxohexanoyl-[acyl-carrier protein] + Acyl carrier protein + CO2  (cytosol)
   Genes: WP_022675711.1 or WP_062781954.1

5. 3-oxoacyl-[acyl-carrier-protein] reductase (n-C6:0) (3OAR60), EC 2.3.1.86
   3-Oxohexanoyl-[acyl-carrier protein] + H+ + NADPH <-> (R)-3-Hydroxyhexanoyl-[acyl-carrier protein] + NADP+  (cytosol)
   Genes: WP_062785496.1 or WP_062786552.1 or WP_084390953.1

6. 3-hydroxyacyl-[acyl-carrier-protein] dehydratase (n-C6:0) (3HAD60), EC 4.2.1.59
   (R)-3-Hydroxyhexanoyl-[acyl-carrier protein] -> H2O + Trans-Hex-2-enoyl-[acyl-carrier protein]  (cytosol)
   Genes: WP_022677315.1

7. Enoyl-[acyl-carrier-protein] reductase (NADH) (n-C6:0) (EAR60x), EC 2.3.1.-
   H+ + NADH + Trans-Hex-2-enoyl-[acyl-carrier protein] -> Hexanoyl-ACP (n-C6:0ACP) + NAD+  (cytosol)
   Genes: WP_022676699.1 or WP_062784107.1

8. 3-oxoacyl-[acyl-carrier-protein] synthase (n-C8:0) (3OAS80), EC 2.3.1.86
   H+ + Hexanoyl-ACP (n-C6:0ACP) + Malonyl-[acyl-carrier protein] -> 3-Oxooctanoyl-[acyl-carrier protein] + Acyl carrier protein + CO2  (cytosol)
   Genes: WP_022675711.1 or WP_062781954.1

9. 3-oxoacyl-[acyl-carrier-protein] reductase (n-C8:0) (3OAR80), EC 2.3.1.86
   3-Oxooctanoyl-[acyl-carrier protein] + H+ + NADPH <-> (R)-3-Hydroxyoctanoyl-[acyl-carrier protein] + NADP+  (cytosol)
   Genes: WP_062785496.1 or WP_062786552.1 or WP_084390953.1

10. 3-hydroxyacyl-[acyl-carrier-protein] dehydratase (n-C8:0) (3HAD80), EC 4.2.1.59
   (R)-3-Hydroxyoctanoyl-[acyl-carrier protein] -> H2O + Trans-Oct-2-enoyl-[acyl-carrier protein]  (cytosol)
   Genes: WP_022677315.1

11. Enoyl-[acyl-carrier-protein] reductase (NADH) (n-C8:0) (EAR80x), EC 2.3.1.-
   H+ + NADH + Trans-Oct-2-enoyl-[acyl-carrier protein] -> NAD+ + Octanoyl-ACP (n-C8:0ACP)  (cytosol)
   Genes: WP_022676699.1 or WP_062784107.1

12. 3-oxoacyl-[acyl-carrier-protein] synthase (n-C10:0) (3OAS100), EC 2.3.1.86
   H+ + Malonyl-[acyl-carrier protein] + Octanoyl-ACP (n-C8:0ACP) -> 3-Oxodecanoyl-[acyl-carrier protein] + Acyl carrier protein + CO2  (cytosol)
   Genes: WP_022675711.1 or WP_062781954.1

13. 3-oxoacyl-[acyl-carrier-protein] reductase (n-C10:0) (3OAR100), EC 2.3.1.86
   3-Oxodecanoyl-[acyl-carrier protein] + H+ + NADPH <-> (R)-3-Hydroxydecanoyl-[acyl-carrier protein] + NADP+  (cytosol)
   Genes: WP_062785496.1 or WP_062786552.1 or WP_084390953.1

14. 3-hydroxyacyl-[acyl-carrier-protein] dehydratase (n-C10:0) (3HAD100), EC 4.2.1.59
   (R)-3-Hydroxydecanoyl-[acyl-carrier protein] -> H2O + Trans-Dec-2-enoyl-[acyl-carrier protein]  (cytosol)
   Genes: WP_022677315.1

15. Enoyl-[acyl-carrier-protein] reductase (NADH) (n-C10:0) (EAR100x), EC 2.3.1.-
   H+ + NADH + Trans-Dec-2-enoyl-[acyl-carrier protein] -> Decanoyl-ACP (n-C10:0ACP) + NAD+  (cytosol)
   Genes: WP_022676699.1 or WP_062784107.1

16. 3-oxoacyl-[acyl-carrier-protein] synthase (n-C12:0) (3OAS120), EC 2.3.1.86
   Decanoyl-ACP (n-C10:0ACP) + H+ + Malonyl-[acyl-carrier protein] -> 3-Oxododecanoyl-[acyl-carrier protein] + Acyl carrier protein + CO2  (cytosol)
   Genes: WP_022675711.1 or WP_062781954.1

17. 3-oxoacyl-[acyl-carrier-protein] reductase (n-C12:0) (3OAR120), EC 2.3.1.86
   3-Oxododecanoyl-[acyl-carrier protein] + H+ + NADPH <-> (R)-3-Hydroxydodecanoyl-[acyl-carrier protein] + NADP+  (cytosol)
   Genes: WP_062785496.1 or WP_062786552.1 or WP_084390953.1

18. 3-hydroxyacyl-[acyl-carrier-protein] dehydratase (n-C12:0) (3HAD120), EC 4.2.1.59
   (R)-3-Hydroxydodecanoyl-[acyl-carrier protein] -> H2O + Trans-Dodec-2-enoyl-[acyl-carrier protein]  (cytosol)
   Genes: WP_022677315.1

19. Enoyl-[acyl-carrier-protein] reductase (NADH) (n-C12:0) (EAR120x), EC 2.3.1.-
   H+ + NADH + Trans-Dodec-2-enoyl-[acyl-carrier protein] -> Dodecanoyl-ACP (n-C12:0ACP) + NAD+  (cytosol)
   Genes: WP_022676699.1 or WP_062784107.1

20. 3-oxoacyl-[acyl-carrier-protein] synthase (n-C14:0) (3OAS140), EC 2.3.1.86
   Dodecanoyl-ACP (n-C12:0ACP) + H+ + Malonyl-[acyl-carrier protein] -> 3-Oxotetradecanoyl-[acyl-carrier protein] + Acyl carrier protein + CO2  (cytosol)
   Genes: WP_022675711.1 or WP_062781954.1

21. 3-oxoacyl-[acyl-carrier-protein] reductase (n-C14:0) (3OAR140), EC 2.3.1.86
   3-Oxotetradecanoyl-[acyl-carrier protein] + H+ + NADPH <-> (R)-3-Hydroxytetradecanoyl-[acyl-carrier protein] + NADP+  (cytosol)
   Genes: WP_062785496.1 or WP_062786552.1 or WP_084390953.1

22. 3-hydroxyacyl-[acyl-carrier-protein] dehydratase (n-C14:0) (3HAD140), EC 4.2.1.59
   (R)-3-Hydroxytetradecanoyl-[acyl-carrier protein] -> H2O + Trans-Tetradec-2-enoyl-[acyl-carrier protein]  (cytosol)
   Genes: WP_022677315.1

23. Enoyl-[acyl-carrier-protein] reductase (NADH) (n-C14:0) (EAR140x), EC 2.3.1.-
   H+ + NADH + Trans-Tetradec-2-enoyl-[acyl-carrier protein] -> Myristoyl-ACP (n-C14:0ACP) + NAD+  (cytosol)
   Genes: WP_022676699.1 or WP_062784107.1

24. 3-oxoacyl-[acyl-carrier-protein] synthase (n-C16:0) (3OAS160), EC 2.3.1.86
   H+ + Malonyl-[acyl-carrier protein] + Myristoyl-ACP (n-C14:0ACP) -> 3-Oxohexadecanoyl-[acyl-carrier protein] + Acyl carrier protein + CO2  (cytosol)
   Genes: WP_022675711.1 or WP_062781954.1

25. 3-oxoacyl-[acyl-carrier-protein] reductase (n-C16:0) (3OAR160), EC 2.3.1.86
   3-Oxohexadecanoyl-[acyl-carrier protein] + H+ + NADPH <-> R-3-hydroxypalmitoyl-[acyl-carrier protein] + NADP+  (cytosol)
   Genes: WP_062785496.1 or WP_062786552.1 or WP_084390953.1

26. 3-hydroxyacyl-[acyl-carrier-protein] dehydratase (n-C16:0) (3HAD160), EC 4.2.1.59
   R-3-hydroxypalmitoyl-[acyl-carrier protein] -> H2O + Trans-Hexadec-2-enoyl-[acyl-carrier protein]  (cytosol)
   Genes: WP_022677315.1

27. Enoyl-[acyl-carrier-protein] reductase (NADH) (n-C16:0) (EAR160x), EC 1.3.1.9
   H+ + NADH + Trans-Hexadec-2-enoyl-[acyl-carrier protein] -> NAD+ + Palmitoyl-ACP (n-C16:0ACP)  (cytosol)
   Genes: WP_022676699.1 or WP_062784107.1

28. 3-oxoacyl-[acyl-carrier-protein] synthase (n-C18:0) (3OAS180), EC 2.3.1.41
   H+ + Malonyl-[acyl-carrier protein] + Palmitoyl-ACP (n-C16:0ACP) -> 3-Oxooctadecanoyl-[acyl-carrier protein] + Acyl carrier protein + CO2  (cytosol)
   Genes: WP_022675711.1 or WP_062781954.1

29. 3-oxoacyl-[acyl-carrier-protein] reductase (n-C18:0) (3OAR180), EC 1.1.1.100
   3-Oxooctadecanoyl-[acyl-carrier protein] + H+ + NADPH <-> (R)-3-Hydroxyoctadecanoyl-[acyl-carrier protein] + NADP+  (cytosol)
   Genes: WP_062785496.1 or WP_062786552.1 or WP_084390953.1

30. 3-hydroxyacyl-[acyl-carrier-protein] dehydratase (n-C18:0) (3HAD180), EC 4.2.1.61
   (R)-3-Hydroxyoctadecanoyl-[acyl-carrier protein] -> H2O + Trans-octadec-2-enoyl-[acyl-carrier protein]  (cytosol)
   Genes: WP_022677315.1

31. Enoyl-[acyl-carrier-protein] reductase (NADH) (n-C18:0) (EAR180x), EC 1.3.1.9
   H+ + NADH + Trans-octadec-2-enoyl-[acyl-carrier protein] -> NAD+ + Octadecanoyl-ACP (n-C18:0ACP)  (cytosol)
   Genes: WP_022676699.1 or WP_062784107.1

32. Enoyl-[acyl-carrier-protein] reductase (NADPH) (n-C18:0) (EAR180y), EC 1.3.1.10
   H+ + NADPH + Trans-octadec-2-enoyl-[acyl-carrier protein] -> NADP+ + Octadecanoyl-ACP (n-C18:0ACP)  (cytosol)
   Genes: WP_021245226.1 or WP_022676699.1

33. Acyl-[acyl-carrier-protein] synthetase (n-C14:0) (AACPS1), EC 6.2.1.20
   Acyl carrier protein + ATP + Tetradecanoate (n-C14:0) -> AMP + Myristoyl-ACP (n-C14:0ACP) + Diphosphate  (cytosol)
   Genes: WP_062784894.1 or WP_062785671.1 or (WP_028657713.1 and WP_062785671.1)

34. Acyl-[acyl-carrier-protein] synthetase  (n-C14:1) (AACPS2), EC 6.2.1.20
   Acyl carrier protein + ATP + Tetradecenoate (n-C14:1) -> AMP + Diphosphate + Cis-tetradec-7-enoyl-[acyl-carrier protein] (n-C14:1)  (cytosol)
   Genes: WP_062784894.1 or WP_062785671.1 or (WP_028657713.1 and WP_062785671.1)

35. 3-oxoacyl-[acyl-carrier-protein] synthase (n-C16:1) (3OAS161), EC 2.3.1.41
   H+ + Malonyl-[acyl-carrier protein] + Cis-tetradec-7-enoyl-[acyl-carrier protein] (n-C14:1) -> 3-oxo-cis-palm-9-eoyl-[acyl-carrier protein] + Acyl carrier protein + CO2  (cytosol)
   Genes: WP_022675711.1 or WP_062781954.1

36. 3-oxoacyl-[acyl-carrier-protein] reductase (n-C16:1) (3OAR161), EC 1.1.1.100
   3-oxo-cis-palm-9-eoyl-[acyl-carrier protein] + H+ + NADPH -> (R)-3-hydroxy-cis-palm-9-eoyl-[acyl-carrier protein] + NADP+  (cytosol)
   Genes: WP_062785496.1 or WP_062786552.1 or WP_084390953.1

37. 3-hydroxyacyl-[acyl-carrier-protein] dehydratase (n-C16:1) (3HAD161), EC 4.2.1.61
   (R)-3-hydroxy-cis-palm-9-eoyl-[acyl-carrier protein] -> H2O + Trans-3-cis-9-palmitoleoyl-[acyl-carrier protein]  (cytosol)
   Genes: WP_022677315.1

38. Enoyl-[acyl-carrier-protein] reductase (NADH) (n-C16:1) (EAR161x), EC 1.3.1.9
   H+ + NADH + Trans-3-cis-9-palmitoleoyl-[acyl-carrier protein] -> Cis-hexadec-9-enoyl-[acyl-carrier protein] (n-C16:1) + NAD+  (cytosol)
   Genes: WP_022676699.1 or WP_062784107.1

39. 3-oxoacyl-[acyl-carrier-protein] synthase (n-C18:1) (3OAS181), EC 2.3.1.179
   H+ + Cis-hexadec-9-enoyl-[acyl-carrier protein] (n-C16:1) + Malonyl-[acyl-carrier protein] -> 3-oxo-cis-vacc-11-enoyl-[acyl-carrier protein] + Acyl carrier protein + CO2  (cytosol)
   Genes: WP_022675711.1 or WP_062781954.1

40. 3-oxoacyl-[acyl-carrier-protein] reductase (n-C18:1) (3OAR181), EC 1.1.1.100
   3-oxo-cis-vacc-11-enoyl-[acyl-carrier protein] + H+ + NADPH -> (R)-3-hydroxy-cis-vacc-11-enoyl-[acyl-carrier protein] + NADP+  (cytosol)
   Genes: WP_062785496.1 or WP_062786552.1 or WP_084390953.1

41. 3-hydroxyacyl-[acyl-carrier-protein] dehydratase (n-C18:1) (3HAD181), EC 4.2.1.61
   (R)-3-hydroxy-cis-vacc-11-enoyl-[acyl-carrier protein] -> H2O + Trans-3-cis-11-vacceoyl-[acyl-carrier protein]  (cytosol)
   Genes: WP_022677315.1

42. Enoyl-[acyl-carrier-protein] reductase (NADH) (n-C18:1) (EAR181x), EC 1.3.1.9
   H+ + NADH + Trans-3-cis-11-vacceoyl-[acyl-carrier protein] -> NAD+ + Cis-octadec-11-enoyl-[acyl-carrier protein] (n-C18:1)  (cytosol)
   Genes: WP_022676699.1 or WP_062784107.1

43. Enoyl-[acyl-carrier-protein] reductase (NADPH) (n-C18:1) (EAR181y), EC 1.3.1.10
   H+ + NADPH + Trans-3-cis-11-vacceoyl-[acyl-carrier protein] -> NADP+ + Cis-octadec-11-enoyl-[acyl-carrier protein] (n-C18:1)  (cytosol)
   Genes: WP_021245226.1 or WP_022676699.1

44. Acyl-[acyl-carrier-protein] synthetase  (n-C16:0) (AACPS3), EC 6.2.1.20
   Acyl carrier protein + ATP + Hexadecanoate (n-C16:0) -> AMP + Palmitoyl-ACP (n-C16:0ACP) + Diphosphate  (cytosol)
   Genes: WP_062784894.1 or WP_062785671.1 or (WP_028657713.1 and WP_062785671.1)

45. Acyl-[acyl-carrier-protein] synthetase  (n-C16:1) (AACPS4)
   Acyl carrier protein + ATP + Hexadecenoate (n-C16:1) -> AMP + Cis-hexadec-9-enoyl-[acyl-carrier protein] (n-C16:1) + Diphosphate  (cytosol)
   Genes: WP_062784894.1 or WP_062785671.1 or (WP_028657713.1 and WP_062785671.1)

46. Acyl-[acyl-carrier-protein] synthetase  (n-C18:1) (AACPS5)
   Acyl carrier protein + ATP + Octadecenoate (n-C18:1) -> AMP + Cis-octadec-11-enoyl-[acyl-carrier protein] (n-C18:1) + Diphosphate  (cytosol)
   Genes: WP_062784894.1 or WP_062785671.1 or (WP_028657713.1 and WP_062785671.1)

47. Acyl-[acyl-carrier-protein] synthetase  (n-C18:0) (AACPS6), EC 6.2.1.20
   Acyl carrier protein + ATP + Octadecanoate (n-C18:0) -> AMP + Octadecanoyl-ACP (n-C18:0ACP) + Diphosphate  (cytosol)
   Genes: WP_062784894.1 or (WP_028657713.1 and WP_062785671.1)

48. Acyl-[acyl-carrier-protein] synthetase  (n-C12:0) (AACPS7), EC 6.2.1.
   Acyl carrier protein + ATP + Dodecanoate (n-C12:0) -> AMP + Dodecanoyl-ACP (n-C12:0ACP) + Diphosphate  (cytosol)
   Genes: WP_062784894.1 or (WP_028657713.1 and WP_062785671.1)

49. Acyl-[acyl-carrier-protein] synthetase  (n-C10:0) (AACPS8), EC 6.2.1.20
   Acyl carrier protein + ATP + Decanoate (n-C10:0) -> AMP + Decanoyl-ACP (n-C10:0ACP) + Diphosphate  (cytosol)
   Genes: WP_062784894.1 or (WP_028657713.1 and WP_062785671.1)

50. Acyl-[acyl-carrier-protein] synthetase  (n-C8:0) (AACPS9), EC 6.2.1.
   Acyl carrier protein + ATP + Octanoate (n-C8:0) -> AMP + Octanoyl-ACP (n-C8:0ACP) + Diphosphate  (cytosol)
   Genes: WP_062784894.1 or (WP_028657713.1 and WP_062785671.1)

51. Enoyl-[acyl-carrier-protein] reductase (NADPH) (n-C16:1) (EAR161y), EC 1.3.1.10
   H+ + NADPH + Trans-3-cis-9-palmitoleoyl-[acyl-carrier protein] -> Cis-hexadec-9-enoyl-[acyl-carrier protein] (n-C16:1) + NADP+  (cytosol)
   Genes: WP_021245226.1 or WP_022676699.1

52. Enoyl-[acyl-carrier-protein] reductase (NADPH) (n-C16:0) (EAR160y), EC 1.3.1.10
   H+ + NADPH + Trans-Hexadec-2-enoyl-[acyl-carrier protein] -> NADP+ + Palmitoyl-ACP (n-C16:0ACP)  (cytosol)
   Genes: WP_021245226.1 or WP_022676699.1

53. Enoyl-[acyl-carrier-protein] reductase (NADPH) (n-C14:0) (EAR140y), EC 2.3.1.86
   H+ + NADPH + Trans-Tetradec-2-enoyl-[acyl-carrier protein] -> Myristoyl-ACP (n-C14:0ACP) + NADP+  (cytosol)
   Genes: WP_021245226.1 or WP_022676699.1

54. Enoyl-[acyl-carrier-protein] reductase (NADPH) (n-C12:0) (EAR120y), EC 2.3.1.86
   H+ + NADPH + Trans-Dodec-2-enoyl-[acyl-carrier protein] -> Dodecanoyl-ACP (n-C12:0ACP) + NADP+  (cytosol)
   Genes: WP_021245226.1 or WP_022676699.1

55. Enoyl-[acyl-carrier-protein] reductase (NADPH) (n-C10:0) (EAR100y), EC 2.3.1.86
   H+ + NADPH + Trans-Dec-2-enoyl-[acyl-carrier protein] -> Decanoyl-ACP (n-C10:0ACP) + NADP+  (cytosol)
   Genes: WP_021245226.1 or WP_022676699.1

56. Trans-2-decenoyl-ACP isomerase (T2DECAI)
   Trans-Dec-2-enoyl-[acyl-carrier protein] <-> Cis-dec-3-enoyl-[acyl-carrier protein] (n-C10:1)  (cytosol)
   Genes: WP_022677315.1

57. 3-oxoacyl-[acyl-carrier-protein] synthase (n-C12:1) (3OAS121), EC 2.3.1.41
   Cis-dec-3-enoyl-[acyl-carrier protein] (n-C10:1) + H+ + Malonyl-[acyl-carrier protein] -> 3-oxo-cis-dodec-5-enoyl-[acyl-carrier protein] + Acyl carrier protein + CO2  (cytosol)
   Genes: WP_022675711.1 or WP_062781954.1

58. 3-oxoacyl-[acyl-carrier-protein] reductase (n-C12:1) (3OAR121), EC 1.1.1.100
   3-oxo-cis-dodec-5-enoyl-[acyl-carrier protein] + H+ + NADPH -> (R)-3-hydroxy-cis-dodec-5-enoyl-[acyl-carrier protein] + NADP+  (cytosol)
   Genes: WP_062785496.1 or WP_062786552.1 or WP_084390953.1

59. 3-hydroxyacyl-[acyl-carrier-protein] dehydratase (n-C12:1) (3HAD121), EC 4.2.1.61
   (R)-3-hydroxy-cis-dodec-5-enoyl-[acyl-carrier protein] -> H2O + Trans-3-cis-5-dodecenoyl-[acyl-carrier protein]  (cytosol)
   Genes: WP_022677315.1

60. Enoyl-[acyl-carrier-protein] reductase (NADH) (n-C12:1) (EAR121x), EC 1.3.1.9
   H+ + NADH + Trans-3-cis-5-dodecenoyl-[acyl-carrier protein] -> Cis-dodec-5-enoyl-[acyl-carrier protein] (n-C12:1) + NAD+  (cytosol)
   Genes: WP_022676699.1 or WP_062784107.1

61. 3-oxoacyl-[acyl-carrier-protein] synthase (n-C14:1) (3OAS141), EC 2.3.1.41
   Cis-dodec-5-enoyl-[acyl-carrier protein] (n-C12:1) + H+ + Malonyl-[acyl-carrier protein] -> 3-oxo-cis-myristol-7-eoyl-[acyl-carrier protein] + Acyl carrier protein + CO2  (cytosol)
   Genes: WP_022675711.1 or WP_062781954.1

62. 3-oxoacyl-[acyl-carrier-protein] reductase (n-C14:1) (3OAR141), EC 1.1.1.100
   3-oxo-cis-myristol-7-eoyl-[acyl-carrier protein] + H+ + NADPH -> (R)-3-hydroxy-cis-myristol-7-eoyl-[acyl-carrier protein] + NADP+  (cytosol)
   Genes: WP_062785496.1 or WP_062786552.1 or WP_084390953.1

63. 3-hydroxyacyl-[acyl-carrier-protein] dehydratase (n-C14:1) (3HAD141), EC 4.2.1.61
   (R)-3-hydroxy-cis-myristol-7-eoyl-[acyl-carrier protein] -> H2O + Trans-3-cis-7-myristoleoyl-[acyl-carrier protein]  (cytosol)
   Genes: WP_022677315.1

64. Enoyl-[acyl-carrier-protein] reductase (NADH) (n-C14:1) (EAR141x), EC 1.3.1.9
   H+ + NADH + Trans-3-cis-7-myristoleoyl-[acyl-carrier protein] -> NAD+ + Cis-tetradec-7-enoyl-[acyl-carrier protein] (n-C14:1)  (cytosol)
   Genes: WP_022676699.1 or WP_062784107.1

65. Enoyl-[acyl-carrier-protein] reductase (NADPH) (n-C14:1) (EAR141y), EC 1.3.1.10
   H+ + NADPH + Trans-3-cis-7-myristoleoyl-[acyl-carrier protein] -> NADP+ + Cis-tetradec-7-enoyl-[acyl-carrier protein] (n-C14:1)  (cytosol)
   Genes: WP_021245226.1 or WP_022676699.1

66. Enoyl-[acyl-carrier-protein] reductase (NADPH) (n-C12:1) (EAR121y), EC 1.3.1.10
   H+ + NADPH + Trans-3-cis-5-dodecenoyl-[acyl-carrier protein] -> Cis-dodec-5-enoyl-[acyl-carrier protein] (n-C12:1) + NADP+  (cytosol)
   Genes: WP_021245226.1 or WP_022676699.1

67. Enoyl-[acyl-carrier-protein] reductase (NADPH) (n-C8:0) (EAR80y), EC 2.3.1.86
   H+ + NADPH + Trans-Oct-2-enoyl-[acyl-carrier protein] -> NADP+ + Octanoyl-ACP (n-C8:0ACP)  (cytosol)
   Genes: WP_021245226.1 or WP_022676699.1

68. Enoyl-[acyl-carrier-protein] reductase (NADPH) (n-C6:0) (EAR60y), EC 2.3.1.86
   H+ + NADPH + Trans-Hex-2-enoyl-[acyl-carrier protein] -> Hexanoyl-ACP (n-C6:0ACP) + NADP+  (cytosol)
   Genes: WP_021245226.1 or WP_022676699.1

69. Enoyl-[acyl-carrier-protein] reductase (NADPH) (n-C4:0) (EAR40y), EC 2.3.1.86
   But-2-enoyl-[acyl-carrier protein] + H+ + NADPH -> Butyryl-ACP (n-C4:0ACP) + NADP+  (cytosol)
   Genes: WP_021245226.1 or WP_022676699.1

70. D-alanine-D-alanine ligase (reversible) (ALAALAr), EC 6.3.2.4
   2 D-Alanine + ATP <-> ADP + D-Alanyl-D-alanine + H+ + Phosphate  (cytosol)
   Genes: WP_054130587.1

71. UDP-N-acetylmuramoyl-L-alanyl-D-glutamyl-meso-2,6-diaminopimeloyl-D-alanyl-D-alanine synthetase (UGMDDS), EC 6.3.2.10
   D-Alanyl-D-alanine + ATP + UDP-N-acetylmuramoyl-L-alanyl-D-gamma-glutamyl-meso-2,6-diaminopimelate -> ADP + H+ + Phosphate + UDP-N-acetylmuramoyl-L-alanyl-D-glutamyl-meso-2,6-diaminopimeloyl-D-alanyl-D-alanine  (cytosol)
   Genes: WP_062786375.1

72. Phospho-N-acetylmuramoyl-pentapeptide-transferase (meso-2,6-diaminopimelate) (PAPPT3), EC 2.7.8.13
   Undecaprenyl phosphate + UDP-N-acetylmuramoyl-L-alanyl-D-glutamyl-meso-2,6-diaminopimeloyl-D-alanyl-D-alanine -> Undecaprenyl-diphospho-N-acetylmuramoyl-L-alanyl-D-glutamyl-meso-2,6-diaminopimeloyl-D-alanyl-D-alanine + UMP  (cytosol)
   Genes: WP_022675968.1

73. UDP-N-acetylglucosamine-N-acetylmuramyl-(pentapeptide)pyrophosphoryl-undecaprenol N-acetylglucosamine transferase (UAGPT3), EC 2.4.1.227
   UDP-N-acetyl-D-glucosamine + Undecaprenyl-diphospho-N-acetylmuramoyl-L-alanyl-D-glutamyl-meso-2,6-diaminopimeloyl-D-alanyl-D-alanine -> H+ + Undecaprenyl-diphospho-N-acetylmuramoyl-(N-acetylglucosamine)-L-ala-D-glu-meso-2,6-diaminopimeloyl-D-ala-D-ala + UDP  (cytosol)
   Genes: WP_054130588.1

74. Ethanolamine ammonia-lyase (ETHAAL), EC 4.3.1.7
   Ethanolamine -> Acetaldehyde + Ammonium  (cytosol)

75. Fatty-acid-CoA ligase (decanoate transport via vectoral Co-A coupling) (FACOAL100t2pp)
   ATP [cytosol] + CoA [cytosol] + Decanoate (n-C10:0) [periplasm] + H+ [periplasm] -> AMP [cytosol] + Decanoyl-CoA (n-C10:0CoA) [cytosol] + H+ [cytosol] + Diphosphate [cytosol]
   Genes: WP_062786638.1 or WP_062787554.1 or WP_084391025.1

76. Fatty-acid-CoA thioesterase (decanoate) (FACOAE100), EC 3.1.2.2
   Decanoyl-CoA (n-C10:0CoA) + H2O -> CoA + Decanoate (n-C10:0) + H+  (cytosol)
   Genes: WP_062786062.1

77. Fatty-acid-CoA ligase (dodecanoate transport via vectoral Co-A coupling) (FACOAL120t2pp)
   ATP [cytosol] + CoA [cytosol] + Dodecanoate (n-C12:0) [periplasm] + H+ [periplasm] -> AMP [cytosol] + Dodecanoyl-CoA (n-C12:0CoA) [cytosol] + H+ [cytosol] + Diphosphate [cytosol]
   Genes: WP_062786638.1 or WP_062787554.1 or WP_084391025.1

78. Fatty-acid-CoA thioesterase (dodecanoate) (FACOAE120), EC 3.1.2.2
   Dodecanoyl-CoA (n-C12:0CoA) + H2O -> CoA + Dodecanoate (n-C12:0) + H+  (cytosol)
   Genes: WP_062786062.1

79. Fatty-acid-CoA ligase (tetradecanoate transport via vectoral Co-A coupling) (FACOAL140t2pp)
   ATP [cytosol] + CoA [cytosol] + H+ [periplasm] + Tetradecanoate (n-C14:0) [periplasm] -> AMP [cytosol] + H+ [cytosol] + Diphosphate [cytosol] + Tetradecanoyl-CoA (n-C14:0CoA) [cytosol]
   Genes: WP_062786638.1 or WP_062787554.1 or WP_084391025.1

80. Fatty-acid-CoA thioesterase (tetradecanoate) (FACOAE140), EC 3.1.2.2
   H2O + Tetradecanoyl-CoA (n-C14:0CoA) -> CoA + H+ + Tetradecanoate (n-C14:0)  (cytosol)
   Genes: WP_022677071.1 or WP_062786062.1

81. Fatty-acid-CoA ligase (tetradecenoate transport via vectoral Co-A coupling) (FACOAL141t2pp)
   ATP [cytosol] + CoA [cytosol] + H+ [periplasm] + Tetradecenoate (n-C14:1) [periplasm] -> AMP [cytosol] + H+ [cytosol] + Diphosphate [cytosol] + Tetradecenoyl-CoA (n-C14:1CoA) [cytosol]
   Genes: WP_062786638.1 or WP_062787554.1 or WP_084391025.1

82. Fatty-acid-CoA thioesterase (tetradecenoate) (FACOAE141)
   H2O + Tetradecenoyl-CoA (n-C14:1CoA) -> CoA + H+ + Tetradecenoate (n-C14:1)  (cytosol)
   Genes: WP_062786062.1

83. Fatty-acid-CoA ligase (hexadecanoate transport via vectoral Co-A coupling) (FACOAL160t2pp)
   ATP [cytosol] + CoA [cytosol] + H+ [periplasm] + Hexadecanoate (n-C16:0) [periplasm] -> AMP [cytosol] + H+ [cytosol] + Palmitoyl-CoA (n-C16:0CoA) [cytosol] + Diphosphate [cytosol]
   Genes: WP_062786638.1 or WP_062787554.1 or WP_084391025.1

84. Fatty-acid-CoA thioesterase (hexadecanoate) (FACOAE160), EC 3.1.2.22
   H2O + Palmitoyl-CoA (n-C16:0CoA) -> CoA + H+ + Hexadecanoate (n-C16:0)  (cytosol)
   Genes: WP_022677071.1 or WP_062786062.1

85. Fatty-acid-CoA ligase (hexadecenoate transport via vectoral Co-A coupling) (FACOAL161t2pp)
   ATP [cytosol] + CoA [cytosol] + H+ [periplasm] + Hexadecenoate (n-C16:1) [periplasm] -> AMP [cytosol] + H+ [cytosol] + Hexadecenoyl-CoA (n-C16:1CoA) [cytosol] + Diphosphate [cytosol]
   Genes: WP_062786638.1 or WP_062787554.1 or WP_084391025.1

86. Fatty-acid-CoA thioesterase (hexadecenoate) (FACOAE161)
   H2O + Hexadecenoyl-CoA (n-C16:1CoA) -> CoA + H+ + Hexadecenoate (n-C16:1)  (cytosol)
   Genes: WP_022677071.1 or WP_062786062.1

87. Fatty-acid-CoA ligase (octadecanoate transport via vectoral Co-A coupling) (FACOAL180t2pp)
   ATP [cytosol] + CoA [cytosol] + H+ [periplasm] + Octadecanoate (n-C18:0) [periplasm] -> AMP [cytosol] + H+ [cytosol] + Diphosphate [cytosol] + Stearoyl-CoA (n-C18:0CoA) [cytosol]
   Genes: WP_062786638.1 or WP_062787554.1 or WP_084391025.1

88. Fatty-acid-CoA thioesterase (octadecanoate) (FACOAE180), EC 3.1.2.2
   H2O + Stearoyl-CoA (n-C18:0CoA) -> CoA + H+ + Octadecanoate (n-C18:0)  (cytosol)
   Genes: WP_062786062.1

89. Fatty-acid-CoA ligase (octadecenoate transport via vectoral Co-A coupling) (FACOAL181t2pp)
   ATP [cytosol] + CoA [cytosol] + H+ [periplasm] + Octadecenoate (n-C18:1) [periplasm] -> AMP [cytosol] + H+ [cytosol] + Octadecenoyl-CoA (n-C18:1CoA) [cytosol] + Diphosphate [cytosol]
   Genes: WP_062786638.1 or WP_062787554.1 or WP_084391025.1

90. Fatty-acid-CoA thioesterase (octadecenoate) (FACOAE181)
   H2O + Octadecenoyl-CoA (n-C18:1CoA) -> CoA + H+ + Octadecenoate (n-C18:1)  (cytosol)
   Genes: WP_062786062.1

91. Fatty-acid-CoA ligase (hexanoate transport via vectoral Co-A coupling) (FACOAL60t2pp)
   ATP [cytosol] + CoA [cytosol] + H+ [periplasm] + Hexanoate (n-C6:0) [periplasm] -> AMP [cytosol] + H+ [cytosol] + Hexanoyl-CoA (n-C6:0CoA) [cytosol] + Diphosphate [cytosol]
   Genes: WP_062786638.1 or WP_062787554.1 or WP_084391025.1

92. Fatty-acid-CoA thioesterase (hexanoate) (FACOAE60)
   H2O + Hexanoyl-CoA (n-C6:0CoA) -> CoA + H+ + Hexanoate (n-C6:0)  (cytosol)
   Genes: WP_062786062.1

93. Fatty-acid-CoA ligase (octanoate transport via vectoral Co-A coupling) (FACOAL80t2pp)
   ATP [cytosol] + CoA [cytosol] + H+ [periplasm] + Octanoate (n-C8:0) [periplasm] -> AMP [cytosol] + H+ [cytosol] + Octanoyl-CoA (n-C8:0CoA) [cytosol] + Diphosphate [cytosol]
   Genes: WP_062786638.1 or WP_062787554.1 or WP_084391025.1

94. Fatty-acid-CoA thioesterase (octanoate) (FACOAE80)
   H2O + Octanoyl-CoA (n-C8:0CoA) -> CoA + H+ + Octanoate (n-C8:0)  (cytosol)
   Genes: WP_062786062.1

95. Glucosamine-1-phosphate N-acetyltransferase (G1PACT), EC 2.3.1.157
   Acetyl-CoA + D-Glucosamine 1-phosphate -> N-Acetyl-D-glucosamine 1-phosphate + CoA + H+  (cytosol)
   Genes: WP_062785068.1

96. UDP-N-acetylglucosamine diphosphorylase (UAGDP), EC 2.7.7.23
   N-Acetyl-D-glucosamine 1-phosphate + H+ + UTP -> Diphosphate + UDP-N-acetyl-D-glucosamine  (cytosol)
   Genes: WP_062785068.1

97. UDP-N-acetylglucosamine 1-carboxyvinyltransferase (UAGCVT), EC 2.5.1.7
   Phosphoenolpyruvate + UDP-N-acetyl-D-glucosamine -> Phosphate + UDP-N-acetyl-3-O-(1-carboxyvinyl)-D-glucosamine  (cytosol)
   Genes: WP_022676144.1

98. UDP-N-acetylenolpyruvoylglucosamine reductase (UAPGR), EC 1.3.1.98
   H+ + NADPH + UDP-N-acetyl-3-O-(1-carboxyvinyl)-D-glucosamine -> NADP+ + UDP-N-acetylmuramate  (cytosol)
   Genes: WP_084390995.1

99. UDP-N-acetylmuramoyl-L-alanine synthetase (UAMAS), EC 6.3.2.8
   L-Alanine + ATP + UDP-N-acetylmuramate -> ADP + H+ + Phosphate + UDP-N-acetylmuramoyl-L-alanine  (cytosol)
   Genes: WP_022675972.1

100. UDP-N-acetylmuramoyl-L-alanyl-D-glutamate synthetase (UAMAGS), EC 6.3.2.9
   ATP + D-Glutamate + UDP-N-acetylmuramoyl-L-alanine -> ADP + H+ + Phosphate + UDP-N-acetylmuramoyl-L-alanyl-D-glutamate  (cytosol)
   Genes: WP_022675969.1

101. UDP-N-acetylmuramoyl-L-alanyl-D-glutamyl-meso-2,6-diaminopimelate synthetase (UAAGDS), EC 6.3.2.13
   Meso-2,6-Diaminoheptanedioate + ATP + UDP-N-acetylmuramoyl-L-alanyl-D-glutamate -> ADP + H+ + Phosphate + UDP-N-acetylmuramoyl-L-alanyl-D-gamma-glutamyl-meso-2,6-diaminopimelate  (cytosol)
   Genes: WP_062786372.1

102. Alpha-D-glucose cytidylyltransferase (G1PCTYT), EC 2.7.7.33
   CTP + D-Glucose 1-phosphate + H+ <-> Diphosphate + CDP-glucose  (cytosol)

103. CDP glucose 4 6 dehydratase (CDPGLC46DH), EC 4.2.1.45
   CDP-glucose -> H2O + CDP-4-dehydro-6-deoxy-D-glucose  (cytosol)

104. CDP 4 dehydro 6 deoxyglucose reductase (CDP4D6DGLCRx)
   H+ + NADH + CDP-4-dehydro-6-deoxy-D-glucose -> H2O + NAD+ + CDP-4-dehydro-3-6-dideoxy-D-glucose  (cytosol)

105. CDP abequose synthase (CDPABEQS)
   H+ + NADH + CDP-4-dehydro-3-6-dideoxy-D-glucose -> NAD+ + CDP-abequose  (cytosol)

106. Abequosyl transferase (UDCPAT)
   CDP-abequose + Undecaprenyl diphosphate galactose-rhamnose-mannose -> CDP + H+ + Undecaprenyl diphosphate galactose-rhamnose-mannose-abequose  (cytosol)

107. O-antigen Acetyl-Transferase (OACT)
   Acetyl-CoA + Undecaprenyl diphosphate galactose-rhamnose-mannose-abequose -> CoA + Undecaprenyl diphosphate galactose-rhamnose-mannose-abequose-acetyl  (cytosol)

108. Glucose-1-phosphate thymidylyltransferase (G1PTT), EC 2.7.7.24
   DTTP + D-Glucose 1-phosphate + H+ -> DTDPglucose + Diphosphate  (cytosol)
   Genes: WP_062787369.1

109. DTDPglucose 4,6-dehydratase (TDPGDH), EC 4.2.1.46
   DTDPglucose -> DTDP-4-dehydro-6-deoxy-D-glucose + H2O  (cytosol)
   Genes: WP_062787363.1

110. DTDP-4-dehydrorhamnose 3,5-epimerase (TDPDRE), EC 5.1.3.13
   DTDP-4-dehydro-6-deoxy-D-glucose -> DTDP-4-dehydro-6-deoxy-L-mannose  (cytosol)
   Genes: WP_062787436.1

111. DTDP-4-dehydrorhamnose reductase (TDPDRR), EC 1.1.1.133
   DTDP-4-dehydro-6-deoxy-L-mannose + H+ + NADPH -> DTDP-L-rhamnose + NADP+  (cytosol)
   Genes: WP_062787366.1 or WP_084390925.1

112. Rhamnosyl transferase (UDCPRT)
   DTDP-L-rhamnose + Undecaprenyl diphosphate galactose -> DTDP + H+ + Undecaprenyl diphosphate galactose-rhamnose  (cytosol)

113. Mannosyl transferase (UDCPMT)
   GDP-D-mannose + Undecaprenyl diphosphate galactose-rhamnose -> GDP + H+ + Undecaprenyl diphosphate galactose-rhamnose-mannose  (cytosol)

114. UTP-glucose-1-phosphate uridylyltransferase (irreversible) (GALUi), EC 2.7.7.9
   D-Glucose 1-phosphate + H+ + UTP -> Diphosphate + UDPglucose  (cytosol)
   Genes: WP_062788262.1

115. UDPglucose 6-dehydrogenase (UDPGD), EC 1.1.1.22
   H2O + 2 NAD+ + UDPglucose -> 3 H+ + 2 NADH + UDP-D-glucuronate  (cytosol)
   Genes: WP_062787028.1

116. Glutamine-fructose-6-phosphate transaminase (GF6PTA), EC 2.6.1.16
   D-Fructose 6-phosphate + L-Glutamine -> D-Glucosamine 6-phosphate + L-Glutamate  (cytosol)
   Genes: WP_062784292.1 or WP_062785066.1

117. Phosphoglucosamine mutase (PGAMT), EC 5.4.2.10
   D-Glucosamine 1-phosphate <-> D-Glucosamine 6-phosphate  (cytosol)
   Genes: WP_028657638.1

118. Glutamate racemase (GLUR), EC 5.1.1.3
   D-Glutamate <-> L-Glutamate  (cytosol)
   Genes: WP_084390735.1

119. Myo-inositol 1-phosphatase (MI1PP), EC 3.1.3.25
   H2O + 1D-myo-Inositol 1-phosphate -> Myo-Inositol + Phosphate  (cytosol)
   Genes: WP_043607560.1 or WP_054131763.1 or WP_062782459.1

120. Undecaprenyl-diphosphatase (UDCPDP)
   H2O + Undecaprenyl diphosphate -> H+ + Phosphate + Undecaprenyl phosphate  (cytosol)
   Genes: WP_062787099.1 or WP_062788364.1

121. Undecaprenol-phosphate galactosephosphotransferase (UDCPGT)
   2 H+ + Undecaprenyl phosphate + UDPgalactose -> UMP + Undecaprenyl diphosphate galactose  (cytosol)

122. Undecaprenyl phosphate transport (external to cytoplasm) (UDCPPtexi)
   Undecaprenyl phosphate [extracellular space] -> Undecaprenyl phosphate [cytosol]

123. GDP-mannose phyrophosphatase (GDPMNP), EC 3.6.1.21
   GDP-D-mannose + H2O -> GMP + 2 H+ + D-Mannose 1-phosphate  (cytosol)

124. Mannose-1-phosphate guanylyltransferase (GDP) (MAN1PT2), EC 2.7.7.22
   GDP + H+ + D-Mannose 1-phosphate -> GDP-D-mannose + Phosphate  (cytosol)
   Genes: WP_084391039.1